A KEGG organism pathway
Organism: Vibrio metoecus (Prokaryotes > Bacteria > other Gammaproteobacteria > Vibrio)
Genes are placed on KEGG's reference pathway by orthology. The organism may not use every step.

## Reaction sequence 1
Step 1: L-Glutamine => Carbamoyl phosphate. 2 ATP + L-Glutamine + HCO3- + H2O <=> 2 ADP + Orthophosphate + L-Glutamate + Carbamoyl phosphate (R00575, EC 6.3.5.5). Catalysed by carbamoyl-phosphate synthase large subunit: carB (QYQ96_02525); carbamoyl-phosphate synthase small subunit: carA (QYQ96_02520).
Step 2: Carbamoyl phosphate => N-Carbamoyl-L-aspartate. Carbamoyl phosphate + L-Aspartate <=> Orthophosphate + N-Carbamoyl-L-aspartate (R01397, EC 2.1.3.2). Catalysed by aspartate carbamoyltransferase catalytic subunit: pyrB (QYQ96_01895); aspartate carbamoyltransferase regulatory subunit: pyrI (QYQ96_01890).
Step 3: N-Carbamoyl-L-aspartate <=> (S)-Dihydroorotate. (S)-Dihydroorotate + H2O <=> N-Carbamoyl-L-aspartate (R01993, EC 3.5.2.3). Catalysed by dihydroorotase: pyrC (QYQ96_17140).
Step 4: (S)-Dihydroorotate <=> Orotate. (S)-Dihydroorotate + Quinone <=> Orotate + Hydroquinone (R01868, EC 1.3.5.2). Catalysed by dihydroorotate dehydrogenase: pyrD (QYQ96_06705).
Step 5: Orotate + 5-Phospho-alpha-D-ribose 1-diphosphate <=> Orotidine 5'-phosphate. Orotidine 5'-phosphate + Diphosphate <=> Orotate + 5-Phospho-alpha-D-ribose 1-diphosphate (R01870, EC 2.4.2.10). Catalysed by orotate phosphoribosyltransferase: pyrE (QYQ96_12780).
Step 6: Orotidine 5'-phosphate => UMP. Orotidine 5'-phosphate <=> UMP + CO2 (R00965, EC 4.1.1.23). Catalysed by orotidine-5'-phosphate decarboxylase: pyrF (QYQ96_04905).

## Reaction sequence 2
Step 1: UMP <=> UDP. ATP + UMP <=> ADP + UDP (R00158, EC 2.7.4.22). Catalysed by uridylate kinase: pyrH (QYQ96_03100).
Step 2: UDP <=> UTP. ATP + UDP <=> ADP + UTP (R00156, EC 2.7.4.6). Catalysed by nucleoside-diphosphate kinase: ndk (QYQ96_10110).
Step 3: UTP => CTP. ATP + UTP + Ammonia <=> ADP + Orthophosphate + CTP (R00571, EC 6.3.4.2). Catalysed by CTP synthase: QYQ96_02240. Alternatively: ATP + UTP + L-Glutamine + H2O <=> ADP + Orthophosphate + CTP + L-Glutamate (R00573, EC 6.3.4.2). Catalysed by CTP synthase: QYQ96_02240.
Step 4: CTP <=> CDP. ATP + CDP <=> ADP + CTP (R00570, EC 2.7.4.6). Catalysed by nucleoside-diphosphate kinase: ndk.

## Reaction sequence 3
Step 1: ADP => dADP. dADP + Thioredoxin disulfide + H2O <=> Thioredoxin + ADP (R02017, EC 1.17.4.1). Catalysed by ribonucleoside-diphosphate reductase alpha chain: nrdA (QYQ96_07665); ribonucleoside-diphosphate reductase beta chain: nrdB (QYQ96_07670).
Step 2: dADP => dATP. ATP + dADP <=> ADP + dATP (R01137, EC 2.7.4.6). Catalysed by nucleoside-diphosphate kinase: ndk.
Step 3: New starting compound: GDP => dGDP. dGDP + Thioredoxin disulfide + H2O <=> GDP + Thioredoxin (R02019, EC 1.17.4.1). Catalysed by ribonucleoside-diphosphate reductase alpha chain: nrdA; ribonucleoside-diphosphate reductase beta chain: nrdB.
Step 4: dGDP => dGTP. ATP + dGDP <=> ADP + dGTP (R01857, EC 2.7.4.6). Catalysed by nucleoside-diphosphate kinase: ndk.
Step 5: New starting compound: CDP => dCDP. dCDP + Thioredoxin disulfide + H2O <=> Thioredoxin + CDP (R02024, EC 1.17.4.1). Catalysed by ribonucleoside-diphosphate reductase alpha chain: nrdA; ribonucleoside-diphosphate reductase beta chain: nrdB.
Step 6: dCDP <=> dCTP. ATP + dCDP <=> ADP + dCTP (R02326, EC 2.7.4.6). Catalysed by nucleoside-diphosphate kinase: ndk.
Step 7: New starting compound: UDP => dUDP. dUDP + Thioredoxin disulfide + H2O <=> Thioredoxin + UDP (R02018, EC 1.17.4.1). Catalysed by ribonucleoside-diphosphate reductase alpha chain: nrdA; ribonucleoside-diphosphate reductase beta chain: nrdB.
Step 8: dUDP <=> dUTP. ATP + dUDP <=> ADP + dUTP (R02331, EC 2.7.4.6). Catalysed by nucleoside-diphosphate kinase: ndk.

## Reaction sequence 4 (genes listed for only part of it)
Step 1: UDP => dUDP. Reaction R02018 (nrdA, nrdB), as in step 7 of reaction sequence 3.
Step 2: dUDP <=> dUTP. Reaction R02331 (ndk), as in step 8 of reaction sequence 3.
Step 3: dUTP => dUMP. Reaction R02100. No gene is listed for this step.
Step 4: dUMP => dTMP. dUMP + 5,10-Methylenetetrahydrofolate <=> Dihydrofolate + dTMP (R02101, EC 2.1.1.45). Catalysed by thymidylate synthase: QYQ96_10500.
Step 5: dTMP => dTDP. ATP + dTMP <=> ADP + dTDP (R02094, EC 2.7.4.9). Catalysed by dTMP kinase: tmk (QYQ96_04350).
Step 6: dTDP <=> dTTP. ATP + dTDP <=> ADP + dTTP (R02093, EC 2.7.4.6). Catalysed by nucleoside-diphosphate kinase: ndk.

## Further reactions
Uracil => UMP. UMP + Diphosphate <=> Uracil + 5-Phospho-alpha-D-ribose 1-diphosphate (R00966, EC 2.4.2.9). Catalysed by uracil phosphoribosyltransferase: upp (QYQ96_03250).
UMP => Uridine. UMP + H2O <=> Uridine + Orthophosphate (R00963, EC 3.1.3.5, 3.1.3.-). Catalysed by 5'-nucleotidase: QYQ96_14515; 5'/3'-nucleotidase: surE (QYQ96_11210); pyrimidine 5'-nucleotidase: yjjG (QYQ96_14215); 5'-nucleotidase / UDP-sugar diphosphatase: ushA (QYQ96_03620).
Uridine => UMP. ATP + Uridine <=> ADP + UMP (R00964, EC 2.7.1.48). Catalysed by uridine kinase: udk (QYQ96_08850).
UMP => Uracil. UMP + H2O <=> Uracil + D-Ribose 5-phosphate (R12955, EC 3.2.2.10). Catalysed by pyrimidine/purine-5'-nucleotide nucleosidase: ppnN (QYQ96_09505).
Uridine => UMP. UTP + Uridine <=> UDP + UMP (R00967). Catalysed by uridine kinase: udk.
Uridine => UMP. GTP + Uridine <=> GDP + UMP (R00968, EC 2.7.1.48). Catalysed by uridine kinase: udk.
Uridine => UMP. ITP + Uridine <=> IDP + UMP (R00970). Catalysed by uridine kinase: udk.
Uridine <=> Uracil. Uridine + Orthophosphate <=> Uracil + alpha-D-Ribose 1-phosphate (R01876, EC 2.4.2.2, 2.4.2.3). Catalysed by uridine phosphorylase: udp (QYQ96_08870); purine/pyrimidine-nucleoside phosphorylase: QYQ96_17315.
Uridine => UMP. dGTP + Uridine <=> dGDP + UMP (R01880). Catalysed by uridine kinase: udk.
Uridine => UMP. dTTP + Uridine <=> dTDP + UMP (R02097). Catalysed by uridine kinase: udk.
Uridine => UMP. dCTP + Uridine <=> dCDP + UMP (R02327). Catalysed by uridine kinase: udk.
Uridine => UMP. dUTP + Uridine <=> dUDP + UMP (R02332). Catalysed by uridine kinase: udk.
dUMP => dUDP. ATP + dUMP <=> ADP + dUDP (R02098, EC 2.7.4.9). Catalysed by dTMP kinase: tmk.
dUMP => Deoxyuridine. dUMP + H2O <=> Deoxyuridine + Orthophosphate (R02102, EC 3.1.3.5, 3.1.3.89, 3.1.3.-). Catalysed by 5'-nucleotidase: QYQ96_14515; 5'/3'-nucleotidase: surE; 5'-deoxynucleotidase: yfbR (QYQ96_04550); pyrimidine 5'-nucleotidase: yjjG; 5'-nucleotidase / UDP-sugar diphosphatase: ushA.
Deoxyuridine => dUMP. ATP + Deoxyuridine <=> ADP + dUMP (R02099, EC 2.7.1.21). Catalysed by thymidine kinase: QYQ96_08070.
Deoxyuridine <=> Uracil. Deoxyuridine + Orthophosphate <=> Uracil + 2-Deoxy-D-ribose 1-phosphate (R02484, EC 2.4.2.3, 2.4.2.4). Catalysed by uridine phosphorylase: udp; thymidine phosphorylase: deoA (QYQ96_02700).
dTMP => Thymidine. dTMP + H2O <=> Thymidine + Orthophosphate (R01569, EC 3.1.3.5, 3.1.3.89, 3.1.3.-). Catalysed by 5'-nucleotidase: QYQ96_14515; 5'/3'-nucleotidase: surE; 5'-deoxynucleotidase: yfbR; pyrimidine 5'-nucleotidase: yjjG; 5'-nucleotidase / UDP-sugar diphosphatase: ushA.
Thymidine => dTMP. ATP + Thymidine <=> ADP + dTMP (R01567, EC 2.7.1.21). Catalysed by thymidine kinase: QYQ96_08070.
dTMP => Thymine. dTMP + H2O <=> Thymine + 2-Deoxy-D-ribose 1-phosphate (R12956, EC 3.2.2.10). Catalysed by pyrimidine/purine-5'-nucleotide nucleosidase: ppnN.
Thymidine <=> Thymine + 2-Deoxy-D-ribose 1-phosphate. Thymidine + Orthophosphate <=> Thymine + 2-Deoxy-D-ribose 1-phosphate (R01570, EC 2.4.2.2, 2.4.2.4). Catalysed by thymidine phosphorylase: deoA; purine/pyrimidine-nucleoside phosphorylase: QYQ96_17315.
dTTP => dTMP. dTTP + H2O <=> dTMP + Diphosphate (R11323, EC 3.6.1.9, 3.6.1.-). Catalysed by nucleoside triphosphate diphosphatase: mazG (QYQ96_02235); nucleoside triphosphate pyrophosphatase: QYQ96_11695.
UTP => UMP. UTP + H2O <=> UMP + Diphosphate (R00662, EC 3.6.1.9, 3.6.1.-). Catalysed by nucleoside triphosphate diphosphatase: mazG; nucleoside triphosphate pyrophosphatase: QYQ96_11695; UTP pyrophosphatase: QYQ96_06120.
UTP => dUTP. UTP + Formate <=> dUTP + CO2 + H2O (R11635, EC 1.1.98.6). Catalysed by ribonucleoside-triphosphate reductase (formate): nrdD (QYQ96_14670).
CTP => CMP. CTP + H2O <=> CMP + Diphosphate (R00515, EC 3.6.1.9, 3.6.1.-). Catalysed by nucleoside triphosphate diphosphatase: mazG; nucleoside triphosphate pyrophosphatase: QYQ96_11695.
CMP => Cytosine. CMP + H2O <=> Cytosine + D-Ribose 5-phosphate (R00510, EC 3.2.2.10). Catalysed by pyrimidine/purine-5'-nucleotide nucleosidase: ppnN.
Cytosine <=> Cytidine. Cytidine + Orthophosphate <=> Cytosine + alpha-D-Ribose 1-phosphate (R02296, EC 2.4.2.2). Catalysed by purine/pyrimidine-nucleoside phosphorylase: QYQ96_17315.
Cytidine => CMP. ATP + Cytidine <=> ADP + CMP (R00513, EC 2.7.1.48). Catalysed by uridine kinase: udk.
CMP => Cytidine. CMP + H2O <=> Cytidine + Orthophosphate (R00511, EC 3.1.3.5, 3.1.3.-). Catalysed by 5'-nucleotidase: QYQ96_14515; 5'/3'-nucleotidase: surE; pyrimidine 5'-nucleotidase: yjjG; 5'-nucleotidase / UDP-sugar diphosphatase: ushA.
Cytidine => CMP. UTP + Cytidine <=> UDP + CMP (R00516). Catalysed by uridine kinase: udk.
CMP <=> CDP. ATP + CMP <=> ADP + CDP (R00512, EC 2.7.4.25). Catalysed by CMP/dCMP kinase: cmk (QYQ96_04880).
dCMP => dUMP. dCMP + H2O <=> dUMP + Ammonia (R01663, EC 3.5.4.12). Catalysed by dCMP deaminase: QYQ96_16560.
dCMP => Deoxycytidine. dCMP + H2O <=> Deoxycytidine + Orthophosphate (R01664, EC 3.1.3.5, 3.1.3.89, 3.1.3.-). Catalysed by 5'-nucleotidase: QYQ96_14515; 5'/3'-nucleotidase: surE; 5'-deoxynucleotidase: yfbR; pyrimidine 5'-nucleotidase: yjjG; 5'-nucleotidase / UDP-sugar diphosphatase: ushA.
dCMP <=> dCDP. ATP + dCMP <=> ADP + dCDP (R01665, EC 2.7.4.25). Catalysed by CMP/dCMP kinase: cmk.
2'-Deoxy-5-hydroxymethylcytidine-5'-diphosphate => 2'-Deoxy-5-hydroxymethylcytidine-5'-triphosphate. 2'-Deoxy-5-hydroxymethylcytidine-5'-diphosphate + ATP <=> 2'-Deoxy-5-hydroxymethylcytidine-5'-triphosphate + ADP (R00139, EC 2.7.4.6). Catalysed by nucleoside-diphosphate kinase: ndk.
Deoxycytidine => Deoxyuridine. Deoxycytidine + H2O <=> Deoxyuridine + Ammonia (R02485, EC 3.5.4.5). Catalysed by cytidine deaminase: cdd (QYQ96_07775).
Cytidine => CMP. GTP + Cytidine <=> GDP + CMP (R00517, EC 2.7.1.48). Catalysed by uridine kinase: udk.
Cytidine => CMP. dATP + Cytidine <=> dADP + CMP (R01548). Catalysed by uridine kinase: udk.
Cytidine => Uridine. Cytidine + H2O <=> Uridine + Ammonia (R01878, EC 3.5.4.5). Catalysed by cytidine deaminase: cdd.
Cytidine => CMP. dGTP + Cytidine <=> dGDP + CMP (R02091). Catalysed by uridine kinase: udk.
Cytidine => CMP. dCTP + Cytidine <=> dCDP + CMP (R02371). Catalysed by uridine kinase: udk.
Cytidine => CMP. dUTP + Cytidine <=> dUDP + CMP (R02372). Catalysed by uridine kinase: udk.
CTP => dCTP. CTP + Formate <=> dCTP + CO2 + H2O (R11636, EC 1.1.98.6). Catalysed by ribonucleoside-triphosphate reductase (formate): nrdD.
2',3'-Cyclic UMP => 3'-UMP. 2',3'-Cyclic UMP + H2O <=> 3'-UMP (R03538, EC 3.1.4.16). Catalysed by 2',3'-cyclic-nucleotide 2'-phosphodiesterase / 3'-nucleotidase: cpdB (QYQ96_01655), QYQ96_02400.
3'-UMP => Uridine. 3'-UMP + H2O <=> Uridine + Orthophosphate (R01877, EC 3.1.3.6). Catalysed by 2',3'-cyclic-nucleotide 2'-phosphodiesterase / 3'-nucleotidase: cpdB, QYQ96_02400; 5'/3'-nucleotidase: surE.
2',3'-Cyclic CMP => 3'-CMP. 2',3'-Cyclic CMP + H2O <=> 3'-CMP (R03929, EC 3.1.4.16). Catalysed by 2',3'-cyclic-nucleotide 2'-phosphodiesterase / 3'-nucleotidase: cpdB, QYQ96_02400.
3'-CMP => Cytidine. 3'-CMP + H2O <=> Cytidine + Orthophosphate (R02370, EC 3.1.3.6). Catalysed by 2',3'-cyclic-nucleotide 2'-phosphodiesterase / 3'-nucleotidase: cpdB, QYQ96_02400; 5'/3'-nucleotidase: surE.

Name of this pathway: Pyrimidine metabolism - Vibrio metoecus
KEGG pathway vmt00240
Class: Metabolism > Nucleotide metabolism

## Modules complete in this genome
De novo pyrimidine biosynthesis, glutamine (+ PRPP) => UMP (M00051)
Pyrimidine ribonucleotide biosynthesis, UMP => UDP/UTP,CDP/CTP (M00052)
Deoxyribonucleotide biosynthesis, ADP/GDP/CDP/UDP => dATP/dGTP/dCTP/dUTP (M00053)
